# Valine, leucine and isoleucine degradation - Thermosynechococcus sichuanensis
KEGG pathway tsq00280
Organism: Thermosynechococcus sichuanensis (Prokaryotes > Bacteria > Cyanobacteriota > Thermosynechococcus)
Projected from a reference pathway through KEGG orthologs, so not all of it need apply to this organism.
Only part of this genome's gene assignments is listed here.
Class: Metabolism > Amino acid metabolism

Reactions
* Enzyme N6-(dihydrolipoyl)lysine => Enzyme N6-(lipoyl)lysine. Enzyme N6-(dihydrolipoyl)lysine + NAD+ <=> Enzyme N6-(lipoyl)lysine + NADH + H+ (R07618, EC 1.8.1.4). Catalysed by dihydrolipoyl dehydrogenase: lpdA (D3A95_04015).
